A KEGG organism pathway
Organism: Dermatophilus congolensis (Prokaryotes > Bacteria > Actinomycetota > Dermatophilus)
Genes are placed on KEGG's reference pathway by orthology. The organism may not use every step.

Reactions
L-Kynurenine => 3-Hydroxy-L-kynurenine. L-Kynurenine + Oxygen + NADPH + H+ <=> 3-Hydroxy-L-kynurenine + NADP+ + H2O (R01960, EC 1.14.13.9). Catalysed by kynurenine 3-monooxygenase: kmo (SAMEA4475696_2017).
3-Hydroxyanthranilate => Cinnavalininate. 2 3-Hydroxyanthranilate + 4 Oxygen <=> Cinnavalininate + 2 Superoxide + 2 Hydrogen peroxide + 2 H+ (R02670, EC 1.11.1.6). Catalysed by catalase: katE (SAMEA4475696_0208).
(Indol-3-yl)acetamide => Indole-3-acetate. (Indol-3-yl)acetamide + H2O <=> Indole-3-acetate + Ammonia (R03096, EC 3.5.1.4). Catalysed by amidase: nylA (SAMEA4475696_0425).
2-Oxoadipate => Glutaryl-CoA. 2-Oxoadipate + CoA + NAD+ <=> Glutaryl-CoA + CO2 + NADH + H+ (R01933, EC 1.2.1.-). Catalysed by dihydrolipoyl dehydrogenase: pdhD (SAMEA4475696_1251), lpd (SAMEA4475696_1979).
Melatonin => 6-Hydroxymelatonin. Melatonin + [Reduced NADPH---hemoprotein reductase] + Oxygen <=> 6-Hydroxymelatonin + [Oxidized NADPH---hemoprotein reductase] + H2O (R03629, EC 1.14.14.1). Catalysed by cytochrome P450 / NADPH-cytochrome P450 reductase: SAMEA4475696_0816.

The pathway described above: Tryptophan metabolism - Dermatophilus congolensis
KEGG pathway dco00380
Class: Metabolism > Amino acid metabolism
